A KEGG organism pathway
Organism: Dehalogenimonas sp. WBC-2 (Prokaryotes > Bacteria > Chloroflexota > Dehalogenimonas)
Genes are placed on KEGG's reference pathway by orthology. The organism may not use every step.

[Genes]
  DGWBC_0030: DNA polymerase III alpha subunit [K02337; EC 2.7.7.7]
  DGWBC_0926: DNA polymerase III subunits gamma and tau [K02343; EC 2.7.7.7]
  DGWBC_0824: DNA polymerase III subunits gamma and tau [K02341; EC 2.7.7.7]
  DGWBC_0211: DNA polymerase III delta subunit [K02340; EC 2.7.7.7]
  DGWBC_1166: DNA polymerase III beta subunit [K02338; EC 2.7.7.7]
  DGWBC_0829: replicative DNA helicase [K02314; EC 5.6.2.3]
  DGWBC_1040: DNA primase [K02316; EC 2.7.7.101]
  DGWBC_0967: single-stranded DNA-binding protein [K03111]
  DGWBC_0628: ribonuclease HI [K03469; EC 3.1.26.4]
  DGWBC_0313: phosphoglycerate mutase family [K03469; EC 3.1.26.4]
  DGWBC_1071: ribonuclease HII [K03470; EC 3.1.26.4]
  DGWBC_0240: DNA polymerase I [K02335; EC 2.7.7.7]
  DGWBC_1021: DNA ligase [K01972; EC 6.5.1.2]

The pathway described above: DNA replication - Dehalogenimonas sp. WBC-2
KEGG pathway dew03030
Class: Genetic Information Processing > Replication and repair
